Organism: Lacibacter luteus. Proteins placed by automatic annotation (unreviewed entries).

Sub-pathway: L-histidine from 5-phospho-alpha-D-ribose 1-diphosphate
Step 1 of 9: ATP phosphoribosyltransferase (EC 2.4.2.17). Genes: hisG (ESA94_19015, A0A4Q1CF51)
  1-(5-phospho-beta-D-ribosyl)-ATP + diphosphate = 5-phospho-alpha-D-ribose 1-diphosphate + ATP [RHEA:18473]
Step 3 of 9: phosphoribosyl-AMP cyclohydrolase (EC 3.5.4.19); phosphoribosyl-ATP diphosphatase (EC 3.6.1.31). Genes: hisI (ESA94_04030, A0A4Q1CMF1)
  1-(5-phospho-beta-D-ribosyl)-5'-AMP + H2O = 1-(5-phospho-beta-D-ribosyl)-5-[(5-phospho-beta-D-ribosylamino)methylideneamino]imidazole-4-carboxamide [RHEA:20049]
  1-(5-phospho-beta-D-ribosyl)-ATP + H2O = 1-(5-phospho-beta-D-ribosyl)-5'-AMP + diphosphate + H(+) [RHEA:22828]
Step 4 of 9: 1-(5-phosphoribosyl)-5-[(5-phosphoribosylamino)methylideneamino]imidazole-4-carboxamide isomerase (EC 5.3.1.16). Genes: hisA (ESA94_02515, A0A4Q1CLM8)
  1-(5-phospho-beta-D-ribosyl)-5-[(5-phospho-beta-D-ribosylamino)methylideneamino]imidazole-4-carboxamide = 5-[(5-phospho-1-deoxy-D-ribulos-1-ylimino)methylamino]-1-(5-phospho-beta-D-ribosyl)imidazole-4-carboxamide [RHEA:15469]
Step 5 of 9: imidazole glycerol-phosphate synthase (EC 4.3.2.10). Genes: hisF (ESA94_04035, A0A4Q1CNC0)
  5-[(5-phospho-1-deoxy-D-ribulos-1-ylimino)methylamino]-1-(5-phospho-beta-D-ribosyl)imidazole-4-carboxamide + L-glutamine = D-erythro-1-(imidazol-4-yl)glycerol 3-phosphate + 5-amino-1-(5-phospho-beta-D-ribosyl)imidazole-4-carboxamide + L-glutamate + H(+) [RHEA:24793]
Step 5 of 9: imidazole glycerol-phosphate synthase (EC 4.3.2.10); glutaminase (EC 3.5.1.2). Genes: hisH (ESA94_02520, A0A4Q1CLL1)
  5-[(5-phospho-1-deoxy-D-ribulos-1-ylimino)methylamino]-1-(5-phospho-beta-D-ribosyl)imidazole-4-carboxamide + L-glutamine = D-erythro-1-(imidazol-4-yl)glycerol 3-phosphate + 5-amino-1-(5-phospho-beta-D-ribosyl)imidazole-4-carboxamide + L-glutamate + H(+) [RHEA:24793]
  L-glutamine + H2O = L-glutamate + NH4(+) [RHEA:15889]
Step 6 of 9: imidazoleglycerol-phosphate dehydratase (EC 4.2.1.19); histidinol-phosphatase (EC 3.1.3.15). Genes: hisB (ESA94_18995, A0A4Q1CEC3)
  D-erythro-1-(imidazol-4-yl)glycerol 3-phosphate = 3-(imidazol-4-yl)-2-oxopropyl phosphate + H2O [RHEA:11040]
  L-histidinol phosphate + H2O = L-histidinol + phosphate [RHEA:14465]
Step 7 of 9: histidinol-phosphate transaminase (EC 2.6.1.9). Genes: hisC (ESA94_19005, A0A4Q1CEY0)
  L-histidinol phosphate + 2-oxoglutarate = 3-(imidazol-4-yl)-2-oxopropyl phosphate + L-glutamate [RHEA:23744]
Step 9 of 9: histidinol dehydrogenase (EC 1.1.1.23). Genes: hisD (ESA94_19010, A0A4Q1CE76)
  L-histidinol + 2 NAD(+) + H2O = L-histidine + 2 NADH + 3 H(+) [RHEA:20641]

Pathway: L-histidine biosynthesis (amino-acid biosynthesis) in Lacibacter luteus.
